Chorismate biosynthesis in Aurantiacibacter luteus

Class: Metabolic intermediate biosynthesis. Proteins placed by automatic annotation (unreviewed entries).

Sub-pathway: chorismate from D-erythrose 4-phosphate and phosphoenolpyruvate
Step 2 of 7: 3-dehydroquinate synthase (EC 4.2.3.4). Genes: aroB (AAW00_02645, A0A0G9MX97)
  7-phospho-2-dehydro-3-deoxy-D-arabino-heptonate = 3-dehydroquinate + phosphate [RHEA:21968]
Step 3 of 7: 3-dehydroquinate dehydratase (EC 4.2.1.10). Genes: aroQ (AAW00_02010, A0A0G9MZA0)
  3-dehydroquinate = 3-dehydroshikimate + H2O [RHEA:21096]
Step 4 of 7: shikimate dehydrogenase (NADP(+)) (EC 1.1.1.25). Genes: aroE (AAW00_08725, A0A0G9MUS8)
  shikimate + NADP(+) = 3-dehydroshikimate + NADPH + H(+) [RHEA:17737]
Step 5 of 7: shikimate kinase (EC 2.7.1.71). Genes: aroK (AAW00_02650, A0A0G9MX42)
  shikimate + ATP = 3-phosphoshikimate + ADP + H(+) [RHEA:13121]
Step 6 of 7: 3-phosphoshikimate 1-carboxyvinyltransferase (EC 2.5.1.19). Genes: aroA (AAW00_05100, A0A0G9MYF4)
  3-phosphoshikimate + phosphoenolpyruvate = 5-O-(1-carboxyvinyl)-3-phosphoshikimate + phosphate [RHEA:21256]
Step 7 of 7: chorismate synthase (EC 4.2.3.5). Genes: aroC (AAW00_06795, A0A0G9MXL4)
  5-O-(1-carboxyvinyl)-3-phosphoshikimate = chorismate + phosphate [RHEA:21020]
